Pathway: Alcoholic liver disease - Equus przewalskii (Przewalski's horse)
KEGG pathway epz04936
Organism: Equus przewalskii (Przewalski's horse) (Eukaryotes > Animals > Mammals > Perissodactyla)
The steps and any description are KEGG's general ones. This genome's genes are matched to them by orthology.
Class: Human Diseases > Endocrine and metabolic disease

[Interactions and regulation (reference wiring, genes placed by orthology)]
* C2 activates C3/103565542 [C3].
* C3/103565542 [C3] activates C3AR1.
* C3AR1 indirectly activates NFKB1/RELA.
* NFKB1/RELA has lost its interaction with NFKBIA.
* NFKB1/RELA induces expression of TNF, IL1B/103545473 [IL1B]/139075665 [IL1B], IL6, IL12A/IL12B and CXCL8.
* C4A activates C3/103565542 [C3].
* C5 activates C5AR1.
* C5AR1 indirectly activates NFKB1/RELA.
* CD14 activates TLR4.
* TLR4 activates the complex of MYD88 + TIRAP.
* Ethanol activates C1QA/C1QB/C1QC.
* Ethanol indirectly activates IL17A.
* IL17A activates the complex of IL17RA + IL17RC.
* The complex of IL17RA + IL17RC indirectly activates NFKBIA.
* The complex of LY96 + TLR4 activates TICAM1.
* TICAM1 activates the complex of TRAF3 + TRAF6.
* MYD88 activates the complex of IRAK1 + IRAK4.
* The complex of IRAK1 + IRAK4 activates TRAF6.
* TRAF6 activates the complex of MAP3K7 + TAB1 + TAB2.
* The complex of MAP3K7 + TAB1 + TAB2 activates CHUK/IKBKB/IKBKG by phosphorylation.
* CHUK/IKBKB/IKBKG phosphorylates NFKBIA.
* TRAF3 activates the complex of TBK1 + IKBKE.
* The complex of TBK1 + IKBKE activates IRF3 by phosphorylation.
* IRF3 induces expression of 103544584 [IFNA] group (103544584 [IFNA], 103558747 [IFNA], 103558748 [IFNA], 103558749 [IFNA], 103558750 [IFNA], 103563152 [IFNA], 103563154 [IFNA], 103567855 [IFNA], 139078371 [IFNA], 139078428 [IFNA], 139078534 [IFNA], 139078706 [IFNA]) and IFNB1/103563147 [IFNB]/103563150 [IFNB].
* NFKB1/RELA induces expression of 103545812 [CXCL1_2_3]/103565789 [CXCL1_2_3]/103565792 [CXCL1_2_3].
* FASLG activates FAS.
* FAS activates FADD.
* FADD activates CASP8.
* CASP8 activates CASP3.
* TNF activates TNFRSF1A.
* TNFRSF1A activates the complex of FADD + TRADD and the complex of RIPK1 + TRADD.
* TNFRSF1A indirectly activates SREBF1.
* The complex of FADD + TRADD activates CASP8.
* The complex of RIPK1 + TRADD activates the complex of MAP3K7 + TAB3 + TAB2.
* The complex of MAP3K7 + TAB3 + TAB2 activates CHUK/IKBKB/IKBKG by phosphorylation.
* SREBF1 indirectly activates SREBF1.
* SREBF1 induces expression of FASN, ACACA, SCD5/SCD and LPIN2/LPIN3/LPIN1.
* TRA2B/TRA2A activates LPIN2/LPIN3/LPIN1.
* LPIN2/LPIN3/LPIN1 activates the complex of PPARA + PPARGC1A.
* LPIN2/LPIN3/LPIN1 inhibits SREBF1.
* The complex of PPARA + PPARGC1A induces expression of CPT1A, ACADVL, ACADM, ACOX1/ACOX3 and FABP1.
* ADIPOQ activates ADIPOR1/ADIPOR2.
* ADIPOR1/ADIPOR2 indirectly activates Calcium cation.
* Calcium cation activates CAMKK2.
* CAMKK2 activates PRKAA2 group (PRKAA2, PRKAA1, PRKAB1, PRKAB2, PRKAG1, PRKAG2, PRKAG3) by phosphorylation.
* PRKAA2 group activates PPARGC1A and MLYCD by phosphorylation.
* PRKAA2 group inhibits ACACB and ACACA by phosphorylation.
* PRKAA2 group activates NAD+.
* PRKAA2 group indirectly inhibits SREBF1.
* NAD+ activates SIRT1.
* Ethanol indirectly inhibits ADIPOR1/ADIPOR2 and PRKAA2 group.
* Ethanol activates NOX4.
* NOX4 activates Reactive oxygen species.
* Reactive oxygen species inhibits AKT1/AKT3/AKT2.
* Reactive oxygen species activates MAP3K5, MAP2K3/MAP2K6 and MAP3K14.
* MAP3K5 activates MAP2K4/MAP2K7.
* MAP2K4/MAP2K7 activates MAPK8/MAPK10/MAPK9 by phosphorylation.
* AKT1/AKT3/AKT2 activates CTNNB1 by phosphorylation.
* AKT1/AKT3/AKT2 inhibits GSK3B by phosphorylation.
* GSK3B inhibits CTNNB1 by phosphorylation.
* CTNNB1 activates TCF7 group (TCF7, TCF7L1, TCF7L2, LEF1).
* TCF7 group induces expression of CCND1.
* MAP2K3/MAP2K6 activates MAPK12 group (MAPK12, MAPK11, MAPK13, MAPK14).
* MAP3K14 activates CHUK/IKBKB/IKBKG.
* NFKBIA has lost its interaction with RELA/NFKB1.
* Acetaldehyde indirectly inhibits PRKAA2 group.
* Malonyl-CoA inhibits CPT1A/CPT1B/CPT1C.
* Reactive oxygen species indirectly inhibits PRKAA2 group.

[Genes]
* ADH5 (103553731): alcohol dehydrogenase 5 (class III), chi polypeptide [K00121; EC 1.1.1.284, 1.1.1.1]
* ALDH3A2 (103540931): aldehyde dehydrogenase 3 family member A2 [K00128; EC 1.2.1.3]
* ALDH16A1 (103553330): aldehyde dehydrogenase 16 family member A1 [K00128; EC 1.2.1.3]
* ALDH2 (103554562): aldehyde dehydrogenase 2 family (mitochondrial) [K00128; EC 1.2.1.3]
* ALDH1B1 (103565364): aldehyde dehydrogenase 1 family member B1 [K00128; EC 1.2.1.3]
* ALDH9A1 (103547344): aldehyde dehydrogenase 9 family member A1 [K00149; EC 1.2.1.47, 1.2.1.3]
* ACOX1 (103546599): acyl-CoA oxidase 1 [K00232; EC 1.3.3.6]
* ACOX3 (103559319): acyl-CoA oxidase 3, pristanoyl [K00232; EC 1.3.3.6]
* ACADM (103549430): acyl-CoA dehydrogenase, C-4 to C-12 straight chain [K00249; EC 1.3.8.7]
* SCD5 (103554632): stearoyl-CoA desaturase 5 [K00507; EC 1.14.19.1]
* SCD (103562520): stearoyl-CoA desaturase [K00507; EC 1.14.19.1]
* FASN (103551124): fatty acid synthase [K00665; EC 2.3.1.85]
* C2 (103563291): complement component 2 [K01332; EC 3.4.21.43]
* MLYCD (103557972): malonyl-CoA decarboxylase [K01578; EC 4.1.1.9]
* ACACB (103551425): acetyl-CoA carboxylase beta [K01946; EC 6.4.1.2, 6.3.4.14, 2.1.3.15]
* CTNNB1 (103552888): catenin beta 1 [K02105]
* CASP3 (103549132): caspase 3 [K02187; EC 3.4.22.56]
* FADD (103566999): Fas associated via death domain [K02373]
* NFKB1 (103556719): nuclear factor kappa [K02580]
* TCF7 (103543120): transcription factor 7 (T-cell specific, HMG-box) [K02620]
* RIPK1 (103556321): receptor interacting serine/threonine kinase 1 [K02861; EC 2.7.11.1]
* GSK3B (103547424): glycogen synthase kinase 3 beta [K03083; EC 2.7.11.26]
* TNF (103562469): tumor necrosis factor [K03156]
* TNFRSF1A (103546993): TNF receptor superfamily member 1A [K03158]
* TRADD (103542683): TNFRSF1A associated via death domain [K03171]
* TRAF3 (103563515): TNF receptor associated factor 3 [K03174]
* TRAF6 (103560236): TNF receptor associated factor 6 [K03175; EC 2.3.2.27]
* C1QA (103541873): complement C1q A chain [K03986]
* C1QB (103541871): complement C1q B chain [K03987]
* C1QC (103541872): complement C1q C chain [K03988]
* C4A (103563298): complement C4A (Rodgers blood group) [K03989]
* C3 (103540378): complement C3 [K03990]
* 103565542: complement C3-like [K03990]
* C5 (103550423): complement C5 [K03994]
* C3AR1 (103556658): complement C3a receptor 1 [K04009]
* C5AR1 (103567448): complement C5a receptor 1 [K04010]
* FASLG (103554252): Fas ligand [K04389]
* FAS (103558124): Fas cell surface death receptor [K04390]
* CD14 (103548018): CD14 molecule [K04391]
* CASP8 (103565685): caspase 8 [K04398; EC 3.4.22.61]
* TAB1 (103542619): TGF-beta activated kinase 1 (MAP3K7) binding protein 1 [K04403]
* TAB2 (103548723): TGF-beta activated kinase 1/MAP3K7 binding protein 2 [K04404]
* MAP3K5 (103556363): mitogen-activated protein kinase kinase kinase 5 [K04426; EC 2.7.11.25]
* MAP3K7 (103548805): mitogen-activated protein kinase kinase kinase 7 [K04427; EC 2.7.11.25]
* MAP2K4 (103567795): dual specificity mitogen-activated protein kinase kinase 4-like [K04430; EC 2.7.12.2]
* MAP2K7 (103543808): mitogen-activated protein kinase kinase 7 [K04431; EC 2.7.12.2]
* MAP2K3 (103563092): mitogen-activated protein kinase kinase 3 [K04432; EC 2.7.12.2]
* MAP2K6 (103564566): mitogen-activated protein kinase kinase 6 [K04433; EC 2.7.12.2]
* MAPK8 (103549414): mitogen-activated protein kinase 8 [K04440; EC 2.7.11.24]
* MAPK10 (103553980): mitogen-activated protein kinase 10 [K04440; EC 2.7.11.24]
* MAPK9 (103567629): mitogen-activated protein kinase 9 [K04440; EC 2.7.11.24]
* MAPK12 (103559485): mitogen-activated protein kinase 12 [K04441; EC 2.7.11.24]
* MAPK11 (103559491): mitogen-activated protein kinase 11 [K04441; EC 2.7.11.24]
* MAPK13 (103563198): mitogen-activated protein kinase 13 [K04441; EC 2.7.11.24]
* MAPK14 (103565534): mitogen-activated protein kinase 14 [K04441; EC 2.7.11.24]
* AKT1 (103540249): AKT serine/threonine kinase 1 [K04456; EC 2.7.11.1]
* AKT3 (103555421): AKT serine/threonine kinase 3 [K04456; EC 2.7.11.1]
* AKT2 (103560497): AKT serine/threonine kinase 2 [K04456; EC 2.7.11.1]
* MAP3K14 (103554685): mitogen-activated protein kinase kinase kinase 14 [K04466; EC 2.7.11.25]
* CHUK (103567228): conserved helix-loop-helix ubiquitous kinase [K04467; EC 2.7.11.10]
* TCF7L1 (103548276): transcription factor 7 like 1 [K04490]
* TCF7L2 (103564289): transcription factor 7 like 2 [K04491]
* LEF1 (103557035): lymphoid enhancer binding factor 1 [K04492]
* CCND1 (103542876): G1/S-specific cyclin-D1 [K04503]
* IL1B (103544835): interleukin 1 beta [K04519]
* 103545473: interleukin-1 beta-like [K04519]
* 139075665: interleukin-1 beta-like [K04519]
* MYD88 (103557961): myeloid differentiation primary response 88 [K04729]
* IRAK1 (103545279): interleukin 1 receptor associated kinase 1 [K04730; EC 2.7.11.1]
* IRAK4 (103547487): interleukin 1 receptor associated kinase 4 [K04733; EC 2.7.11.1]
* NFKBIA (103546400): NFKB inhibitor alpha [K04734]
* RELA (103543692): RELA proto-oncogene, NF-kB subunit [K04735]
* IL17RA (103563811): interleukin 17 receptor [K05164]
* IL17RC (103555388): interleukin 17 receptor [K05166]
* LBP (103549234): lipopolysaccharide-binding protein-like [K05399]
* 103549242: lipopolysaccharide-binding protein-like [K05399]
* LY96 (103565249): lymphocyte antigen 96 [K05400]
* TIRAP (103549023): TIR domain containing adaptor protein [K05403]
* IL6 (103561141): interleukin 6 [K05405]
* IL12A (103562911): interleukin 12A [K05406]
* TBK1 (103557811): TANK binding kinase 1 [K05410; EC 2.7.11.10]
* IRF3 (103541756): interferon regulatory factor 3 [K05411]
* 103544584: interferon alpha-14-like [K05414]
* 103558747: interferon alpha-2-like [K05414]
* 103558748: interferon alpha-3 [K05414]
* 103558749: interferon alpha-6-like [K05414]
* 103558750: interferon alpha-2 [K05414]
* 103563152: interferon alpha-2-like [K05414]
* 103563154: interferon alpha-2-like [K05414]
* 103567855: interferon alpha-1-like [K05414]
* 139078371: interferon alpha-2-like [K05414]
* 139078428: interferon alpha-2-like [K05414]
* 139078534: interferon alpha-3 [K05414]
* 139078706: interferon alpha-2-like [K05414]
* 103563147: interferon beta-like [K05415]
* IFNB1 (103563148): interferon beta [K05415]
* 103563150: interferon beta-like [K05415]
* IL12B (103547779): interleukin 12B [K05425]
* IL17A (103550834): interleukin 17A [K05489]
* 103545812: growth-regulated protein homolog gamma-like [K05505]
* 103565789: growth-regulated alpha protein-like [K05505]
* 103565792: uncharacterized LOC103565792 [K05505]
* TICAM1 (103545173): toll like receptor adaptor molecule 1 [K05842]
* SREBF1 (103566435): sterol regulatory element-binding transcription factor 1 [K07197]
* PRKAA2 (103543478): 5'-AMP-activated protein kinase catalytic subunit alpha-2 [K07198; EC 2.7.11.31]
* PRKAA1 (103555108): protein kinase AMP-activated catalytic subunit alpha 1 [K07198; EC 2.7.11.31]
* PRKAB1 (103540717): protein kinase AMP-activated non-catalytic subunit beta 1 [K07199]
* PRKAB2 (103542394): protein kinase AMP-activated non-catalytic subunit beta 2 [K07199]
* PRKAG1 (103552223): protein kinase AMP-activated non-catalytic subunit gamma 1 [K07200]
* PRKAG2 (103560519): 5'-AMP-activated protein kinase subunit gamma-2 [K07200]
* PRKAG3 (103567915): protein kinase AMP-activated non-catalytic subunit gamma 3 [K07200]
* FOXO1 (103552024): forkhead box O1 [K07201]
* PPARGC1A (103546738): PPARG coactivator 1 alpha [K07202]
* IKBKB (103562903): inhibitor of nuclear factor kappa [K07209; EC 2.7.11.10]
* IKBKG (103543979): NF-kappa-B essential modulator-like [K07210]
* IKBKE (103553835): inhibitor of nuclear factor kappa B kinase subunit epsilon [K07211; EC 2.7.11.10]
* PPARA (103560108): peroxisome proliferator activated receptor alpha [K07294]
* ADIPOQ (103541667): adiponectin, C1Q and collagen domain containing [K07296]
* ADIPOR1 (103555114): adiponectin receptor 1 [K07297]
* ADIPOR2 (103560836): adiponectin receptor 2 [K07297]
* CAMKK2 (103541408): calcium/calmodulin dependent protein kinase kinase 2 [K07359; EC 2.7.11.17]
* CYP2E1 (103556383): cytochrome P450 2E1 [K07415; EC 1.14.14.-]
* FABP1 (103549974): fatty acid-binding protein 1, liver [K08750]
* CPT1A (103551279): carnitine palmitoyltransferase 1A [K08765; EC 2.3.1.21]
* FOXO3 (103551216): forkhead box O3 [K09408]
* ACADVL (103557744): acyl-CoA dehydrogenase, very long chain [K09479; EC 1.3.8.9]
* CXCL8 (103566768): C-X-C motif chemokine ligand 8 [K10030]
* TLR4 (103562040): toll like receptor 4 [K10160]
* ACACA (103560469): acetyl-CoA carboxylase alpha [K11262; EC 6.4.1.2, 6.3.4.14, 2.1.3.15]
* SIRT1 (103562180): sirtuin 1 [K11411; EC 2.3.1.286]
* TAB3 (103565693): TGF-beta activated kinase 1/MAP3K7 binding protein 3 [K12793]
* TRA2B (103559036): transformer 2 beta homolog (Drosophila) [K12897]
* TRA2A (103561253): transformer 2 alpha homolog [K12897]
* 103541640: alcohol dehydrogenase E chain-like [K13951; EC 1.1.1.1]
* 103567542: alcohol dehydrogenase S chain [K13951; EC 1.1.1.1]
* 103544018: alcohol dehydrogenase 6-like [K13952; EC 1.1.1.1]
* ADH4 (103542862): alcohol dehydrogenase 4 (class II), pi polypeptide [K13980; EC 1.1.1.1]
* 139082515: alcohol dehydrogenase 4 [K13980; EC 1.1.1.1]
* ALDH7A1 (103557440): aldehyde dehydrogenase 7 family member A1 [K14085; EC 1.2.1.31, 1.2.1.8, 1.2.1.3]
* LPIN2 (103559956): lipin 2 [K15728; EC 3.1.3.4]
* LPIN3 (103562222): lipin 3 [K15728; EC 3.1.3.4]
* LPIN1 (103566394): lipin 1 [K15728; EC 3.1.3.4]
* CPT1B (103564749): carnitine palmitoyltransferase 1B [K19523; EC 2.3.1.21]
* CPT1C (103544662): carnitine palmitoyltransferase 1C [K19524; EC 2.3.1.21]
* NOX4 (103547856): NADPH oxidase 4 [K21423; EC 1.6.3.-]
